ecHepG2 (ecModels, ecHepG2): Inositol phosphate metabolism (part 1 of 2)
Organism: Homo sapiens
255 reactions and 77 genes.

reaction | equation | compartment | EC | gene rule | PMID
HMR_8830 | ATP + PI pool → 1-phosphatidyl-1D-myo-inositol-4-phosphate + ADP | nucleus | - | - | -
HMR_8821 | 1-phosphatidyl-1D-myo-inositol-4-phosphate + ATP → ADP + phosphatidylinositol-4,5-bisphosphate | nucleus | - | - | -
HMR_8816 | ATP + phosphatidylinositol-4,5-bisphosphate → ADP + phosphatidylinositol-3,4,5-trisphosphate | nucleus | - | - | -
HMR_8807No1: (No1) | H2O [nucleus] + phosphatidylinositol-3,4,5-trisphosphate [nucleus] + 1.0767e-06 prot_P60484 [extracellular] → phosphatidylinositol-4,5-bisphosphate [nucleus] + Pi [nucleus] | several | - | PTEN | -
HMR_8818No1: (No1) | H2O [nucleus] + phosphatidylinositol-4,5-bisphosphate [nucleus] + 3.2051e-07 prot_Q9NQ66 [extracellular] → 1,2-diacylglycerol-LD-TAG pool [nucleus] + D-myo-inositol-1,4,5-trisphosphate [nucleus] | several | - | PLCB1 | -
HMR_8804No1: (No1) | ATP [nucleus] + D-myo-inositol-1,4,5-trisphosphate [nucleus] + 0.00014119 prot_Q8NFU5 [extracellular] → 1D-myo-inositol-1,4,5,6-tetrakisphosphate [nucleus] + ADP [nucleus] | several | - | IPMK | -
HMR_8803No1: (No1) | 1D-myo-inositol-1,4,5,6-tetrakisphosphate [nucleus] + ATP [nucleus] + 0.00014119 prot_Q8NFU5 [extracellular] → 1D-myo-inositol-1,3,4,5,6-pentakisphosphate [nucleus] + ADP [nucleus] | several | - | IPMK | -
HMR_8805No1: (No1) | ATP [nucleus] + D-myo-inositol-1,4,5-trisphosphate [nucleus] + 0.00014119 prot_Q8NFU5 [extracellular] → 1D-myo-inositol-1,3,4,5-tetrakisphosphate [nucleus] + ADP [nucleus] | several | - | IPMK | -
HMR_8799No1: (No1) | 1D-myo-inositol-1,3,4,5-tetrakisphosphate [nucleus] + ATP [nucleus] + 0.00014119 prot_Q8NFU5 [extracellular] → 1D-myo-inositol-1,3,4,5,6-pentakisphosphate [nucleus] + ADP [nucleus] | several | - | IPMK | -
HMR_8823No1: (No1) | 1-phosphatidyl-1D-myo-inositol-4-phosphate [nucleus] + H2O [nucleus] + 3.2051e-07 prot_Q9NQ66 [extracellular] → 1,2-diacylglycerol-LD-TAG pool [nucleus] + 1D-myo-inositol-1,4-bisphosphate [nucleus] | several | - | PLCB1 | -
arm_HMR_7654: (arm) | 5-pp-inspP5 + H2O → pmet_HMR_7654 | nucleus | - | IP6K2 or PPIP5K2 or PPIP5K1 or IP6K1 | -
HMR_7654No1: (No1) | 0.0092593 prot_Q9UHH9 [extracellular] + pmet_HMR_7654 [nucleus] → myo-inositol-hexakisphosphate [nucleus] + Pi [nucleus] | several | - | IP6K2 | -
HMR_7654No2: (No2) | 7.3099e-06 prot_O43314 [extracellular] + pmet_HMR_7654 [nucleus] → myo-inositol-hexakisphosphate [nucleus] + Pi [nucleus] | several | - | PPIP5K2 | -
HMR_7654No3: (No3) | 7.3099e-06 prot_Q6PFW1 [extracellular] + pmet_HMR_7654 [nucleus] → myo-inositol-hexakisphosphate [nucleus] + Pi [nucleus] | several | - | PPIP5K1 | -
HMR_7654No4: (No4) | 0.0092593 prot_Q92551 [extracellular] + pmet_HMR_7654 [nucleus] → myo-inositol-hexakisphosphate [nucleus] + Pi [nucleus] | several | - | IP6K1 | -
HMR_8800No1: (No1) | 1D-myo-inositol-1,3,4,6-tetrakisphosphate [nucleus] + ATP [nucleus] + 0.00014119 prot_Q8NFU5 [extracellular] → 1D-myo-inositol-1,3,4,5,6-pentakisphosphate [nucleus] + ADP [nucleus] | several | - | IPMK | -
HMR_8833No1: (No1) | H2O [nucleus] + PI pool [nucleus] + 3.2051e-07 prot_Q9NQ66 [extracellular] → 1,2-diacylglycerol-LD-TAG pool [nucleus] + inositol-1-phosphate [nucleus] | several | - | PLCB1 | -
arm_HMR_8836: (arm) | 1D-myo-inositol-bisdiphosphate-tetrakisphosphate + 2 H2O → pmet_HMR_8836 | nucleus | - | IP6K2 or PPIP5K2 or PPIP5K1 or IP6K1 | -
HMR_8836No1: (No1) | 0.0092593 prot_Q9UHH9 [extracellular] + pmet_HMR_8836 [nucleus] → 1D-myo-inositol-1,3,4,5,6-pentakisphosphate [nucleus] + Pi [nucleus] + PPi [nucleus] | several | - | IP6K2 | -
HMR_8836No2: (No2) | 7.3099e-06 prot_O43314 [extracellular] + pmet_HMR_8836 [nucleus] → 1D-myo-inositol-1,3,4,5,6-pentakisphosphate [nucleus] + Pi [nucleus] + PPi [nucleus] | several | - | PPIP5K2 | -
HMR_8836No3: (No3) | 7.3099e-06 prot_Q6PFW1 [extracellular] + pmet_HMR_8836 [nucleus] → 1D-myo-inositol-1,3,4,5,6-pentakisphosphate [nucleus] + Pi [nucleus] + PPi [nucleus] | several | - | PPIP5K1 | -
HMR_8836No4: (No4) | 0.0092593 prot_Q92551 [extracellular] + pmet_HMR_8836 [nucleus] → 1D-myo-inositol-1,3,4,5,6-pentakisphosphate [nucleus] + Pi [nucleus] + PPi [nucleus] | several | - | IP6K1 | -
arm_HMR_0663: (arm) | H2O + PI pool → pmet_HMR_0663 | cytosol | - | PLCD4 or PLCG1 or PLCB3 or PLCD3 or PLCB1 or PLCD1 or PLCXD2 | -
HMR_0663No1: (No1) | pmet_HMR_0663 [cytosol] + 3.2051e-07 prot_Q9BRC7 [extracellular] → 1,2-diacylglycerol-LD-PI pool [cytosol] + inositol-1-phosphate [cytosol] | several | - | PLCD4 | -
HMR_4308No1: (No1) | inositol-1-phosphate [cytosol] + 0.00092593 prot_Q9NPH2 [extracellular] → glucose-6-phosphate [cytosol] | several | - | ISYNA1 | -
HMR_6572No1: (No1) | glucose-6-phosphate [cytosol] + 0.00092593 prot_Q9NPH2 [extracellular] → 1D-myo-inositol-3-phosphate [cytosol] | several | - | ISYNA1 | -
arm_HMR_6571: (arm) | 1D-myo-inositol-3-phosphate + H2O → pmet_HMR_6571 | cytosol | - | BPNT2 or IMPA1 or IMPA2 | -
HMR_6571No1: (No1) | 1.712e-05 prot_Q9NX62 [extracellular] + pmet_HMR_6571 [cytosol] → inositol [cytosol] + Pi [cytosol] | several | - | BPNT2 | -
HMR_6539No1: (No1) | inositol [cytosol] + O2 [cytosol] + 3.8473e-05 prot_Q9UGB7 [extracellular] → glucuronate [cytosol] + H2O [cytosol] | several | - | MIOX | -
HMR_6571No2: (No2) | 1.712e-05 prot_P29218 [extracellular] + pmet_HMR_6571 [cytosol] → inositol [cytosol] + Pi [cytosol] | several | - | IMPA1 | -
HMR_6571No3: (No3) | 1.712e-05 prot_O14732 [extracellular] + pmet_HMR_6571 [cytosol] → inositol [cytosol] + Pi [cytosol] | several | - | IMPA2 | -
arm_HMR_6540: (arm) | H2O + inositol-1-phosphate → pmet_HMR_6540 | cytosol | - | BPNT2 or IMPA1 or IMPA2 | -
HMR_6540No1: (No1) | 1.712e-05 prot_Q9NX62 [extracellular] + pmet_HMR_6540 [cytosol] → inositol [cytosol] + Pi [cytosol] | several | - | BPNT2 | -
HMR_6540No2: (No2) | pmet_HMR_6540 [cytosol] + 1.712e-05 prot_P29218 [extracellular] → inositol [cytosol] + Pi [cytosol] | several | - | IMPA1 | -
HMR_6540No3: (No3) | pmet_HMR_6540 [cytosol] + 1.712e-05 prot_O14732 [extracellular] → inositol [cytosol] + Pi [cytosol] | several | - | IMPA2 | -
HMR_0663No2: (No2) | pmet_HMR_0663 [cytosol] + 3.2051e-07 prot_P19174 [extracellular] → 1,2-diacylglycerol-LD-PI pool [cytosol] + inositol-1-phosphate [cytosol] | several | - | PLCG1 | -
HMR_0663No3: (No3) | pmet_HMR_0663 [cytosol] + 3.2051e-07 prot_Q01970 [extracellular] → 1,2-diacylglycerol-LD-PI pool [cytosol] + inositol-1-phosphate [cytosol] | several | - | PLCB3 | -
HMR_0663No4: (No4) | pmet_HMR_0663 [cytosol] + 3.2051e-07 prot_Q8N3E9 [extracellular] → 1,2-diacylglycerol-LD-PI pool [cytosol] + inositol-1-phosphate [cytosol] | several | - | PLCD3 | -
HMR_0663No5: (No5) | pmet_HMR_0663 [cytosol] + 3.2051e-07 prot_Q9NQ66 [extracellular] → 1,2-diacylglycerol-LD-PI pool [cytosol] + inositol-1-phosphate [cytosol] | several | - | PLCB1 | -
HMR_0663No6: (No6) | pmet_HMR_0663 [cytosol] + 3.2051e-07 prot_P51178 [extracellular] → 1,2-diacylglycerol-LD-PI pool [cytosol] + inositol-1-phosphate [cytosol] | several | - | PLCD1 | -
HMR_0663No7: (No7) | pmet_HMR_0663 [cytosol] + 3.2051e-07 prot_Q0VAA5 [extracellular] → 1,2-diacylglycerol-LD-PI pool [cytosol] + inositol-1-phosphate [cytosol] | several | - | PLCXD2 | -
HMR_6542No1: (No1) | ATP [cytosol] + PI pool [cytosol] + 0.015035 prot_Q8NEB9 [extracellular] → 1-phosphatidyl-1D-myo-inositol-3-phosphate [cytosol] + ADP [cytosol] | several | - | PIK3C3 | -
arm_HMR_6543: (arm) | 1-phosphatidyl-1D-myo-inositol-3-phosphate + H2O → pmet_HMR_6543 | cytosol | - | MTMR12 or MTM1 | -
HMR_6543No1: (No1) | pmet_HMR_6543 [cytosol] + 2.8607e-07 prot_Q9C0I1 [extracellular] → PI pool [cytosol] + Pi [cytosol] | several | - | MTMR12 | -
arm_HMR_6546: (arm) | ATP + PI pool → pmet_HMR_6546 | cytosol | - | PI4K2B or PI4KB or PI4K2A or PI4KA | -
HMR_6546No1: (No1) | pmet_HMR_6546 [cytosol] + 0.00010028 prot_Q8TCG2 [extracellular] → 1-phosphatidyl-1D-myo-inositol-4-phosphate [cytosol] + ADP [cytosol] | several | - | PI4K2B | -
arm_HMR_6547: (arm) | 1-phosphatidyl-1D-myo-inositol-4-phosphate + H2O → pmet_HMR_6547 | cytosol | - | PHPT1 or MTMR1 or MTMR2 or TNS2 or NT5DC3 or FIG4 or NT5C or SGPP1 or CTDSPL2 or MTMR6 or DUSP11 or PTPDC1 or PLPP7 or MTMR14 or INPPL1 or PMPCA or INPP5F or PLPP6 or SACM1L or MDP1 | -
HMR_6547No1: (No1) | 1.5432e-05 prot_Q9NRX4 [extracellular] + pmet_HMR_6547 [cytosol] → PI pool [cytosol] + Pi [cytosol] | several | - | PHPT1 | -
arm_HMR_6579: (arm) | ATP + PI pool → pmet_HMR_6579 | cytosol | - | PIP5K1B or PIP5K1A or PIP5K1C | -
HMR_6579No1: (No1) | 0.00060106 prot_O14986 [extracellular] + pmet_HMR_6579 [cytosol] → 1-phosphatidyl-1D-myo-inositol-5-phosphate [cytosol] + ADP [cytosol] | several | - | PIP5K1B | -
arm_HMR_6554: (arm) | 1-phosphatidyl-1D-myo-inositol-5-phosphate + ATP → pmet_HMR_6554 | cytosol | - | PIP4K2B or PIP4K2A or PIP4K2C | -
HMR_6554No1: (No1) | pmet_HMR_6554 [cytosol] + 0.026455 prot_P48426 [extracellular] → ADP [cytosol] + phosphatidylinositol-4,5-bisphosphate [cytosol] | several | - | PIP4K2A | -
arm_HMR_6552: (arm) | H2O + phosphatidylinositol-4,5-bisphosphate → pmet_HMR_6552 | cytosol | - | SYNJ2 or OCRL or INPP5E or SYNJ1 or INPP5B | -
HMR_6552No1: (No1) | pmet_HMR_6552 [cytosol] + 0.00012816 prot_O15056 [extracellular] → 1-phosphatidyl-1D-myo-inositol-4-phosphate [cytosol] + Pi [cytosol] | several | - | SYNJ2 | -
arm_HMR_6548: (arm) | 1-phosphatidyl-1D-myo-inositol-4-phosphate + ATP → pmet_HMR_6548 | cytosol | - | PIK3C2A or PIK3C2B | -
HMR_6548No1: (No1) | pmet_HMR_6548 [cytosol] + 7.7809e-07 prot_O00443 [extracellular] → 1-phosphatidyl-1D-myo-inositol-3,4-bisphosphate [cytosol] + ADP [cytosol] | several | - | PIK3C2A | -
HMR_6549No1: (No1) | 1-phosphatidyl-1D-myo-inositol-3,4-bisphosphate [cytosol] + H2O [cytosol] + 2.8607e-07 prot_Q96PE3 [extracellular] → 1-phosphatidyl-1D-myo-inositol-3-phosphate [cytosol] + Pi [cytosol] | several | - | INPP4A | -
HMR_6544No1: (No1) | 1-phosphatidyl-1D-myo-inositol-3-phosphate [cytosol] + ATP [cytosol] + 7.7809e-07 prot_Q9Y2I7 [extracellular] → 1-phosphatidyl-myo-inositol-3,5-bisphosphate [cytosol] + ADP [cytosol] | several | - | PIKFYVE | -
arm_HMR_6545: (arm) | 1-phosphatidyl-myo-inositol-3,5-bisphosphate + H2O → pmet_HMR_6545 | cytosol | - | PHPT1 or MTMR1 or MTMR2 or TNS2 or NT5DC3 or FIG4 or NT5C or SGPP1 or CTDSPL2 or MTMR6 or DUSP11 or PTPDC1 or PLPP7 or MTMR14 or INPPL1 or PMPCA or INPP5F or PLPP6 or SACM1L or MDP1 | -
HMR_6545No1: (No1) | pmet_HMR_6545 [cytosol] + 1.5432e-05 prot_Q9NRX4 [extracellular] → 1-phosphatidyl-1D-myo-inositol-3-phosphate [cytosol] + Pi [cytosol] | several | - | PHPT1 | -
arm_HMR_8813: (arm) | 1-phosphatidyl-1D-myo-inositol-3-phosphate + ATP → pmet_HMR_8813 | cytosol | - | PIP5K1B or PIP5K1A or PIP5K1C | -
HMR_8813No1: (No1) | 0.00060106 prot_O14986 [extracellular] + pmet_HMR_8813 [cytosol] → 1-phosphatidyl-1D-myo-inositol-3,4-bisphosphate [cytosol] + ADP [cytosol] | several | - | PIP5K1B | -
HMR_6550No1: (No1) | 1-phosphatidyl-1D-myo-inositol-3,4-bisphosphate [cytosol] + H2O [cytosol] + 1.0767e-06 prot_P60484 [extracellular] → 1-phosphatidyl-1D-myo-inositol-4-phosphate [cytosol] + Pi [cytosol] | several | - | PTEN | -
arm_HMR_6551: (arm) | 1-phosphatidyl-1D-myo-inositol-4-phosphate + ATP → pmet_HMR_6551 | cytosol | - | PIP5K1B or PIP5K1A or PIP5K1C | -
HMR_6551No1: (No1) | pmet_HMR_6551 [cytosol] + 0.00060106 prot_O14986 [extracellular] → ADP [cytosol] + phosphatidylinositol-4,5-bisphosphate [cytosol] | several | - | PIP5K1B | -
HMR_6553No1: (No1) | H2O [cytosol] + phosphatidylinositol-4,5-bisphosphate [cytosol] + 2.8607e-07 prot_Q86T03 [extracellular] → 1-phosphatidyl-1D-myo-inositol-5-phosphate [cytosol] + Pi [cytosol] | several | - | PIP4P1 | -
HMR_6583No1: (No1) | 1-phosphatidyl-1D-myo-inositol-5-phosphate [cytosol] + H2O [cytosol] + 1.0767e-06 prot_P60484 [extracellular] → PI pool [cytosol] + Pi [cytosol] | several | - | PTEN | -
arm_HMR_8832: (arm) | H2O + PI pool → pmet_HMR_8832 | cytosol | - | PLCD4 or PLCG1 or PLCB3 or PLCD3 or PLCB1 or PLCD1 or PLCXD2 | -
HMR_8832No1: (No1) | 3.2051e-07 prot_Q9BRC7 [extracellular] + pmet_HMR_8832 [cytosol] → 1,2-diacylglycerol-LD-TAG pool [cytosol] + inositol-1-phosphate [cytosol] | several | - | PLCD4 | -
HMR_8832No2: (No2) | 3.2051e-07 prot_P19174 [extracellular] + pmet_HMR_8832 [cytosol] → 1,2-diacylglycerol-LD-TAG pool [cytosol] + inositol-1-phosphate [cytosol] | several | - | PLCG1 | -
HMR_8832No3: (No3) | 3.2051e-07 prot_Q01970 [extracellular] + pmet_HMR_8832 [cytosol] → 1,2-diacylglycerol-LD-TAG pool [cytosol] + inositol-1-phosphate [cytosol] | several | - | PLCB3 | -
HMR_8832No4: (No4) | 3.2051e-07 prot_Q8N3E9 [extracellular] + pmet_HMR_8832 [cytosol] → 1,2-diacylglycerol-LD-TAG pool [cytosol] + inositol-1-phosphate [cytosol] | several | - | PLCD3 | -
HMR_8832No5: (No5) | 3.2051e-07 prot_Q9NQ66 [extracellular] + pmet_HMR_8832 [cytosol] → 1,2-diacylglycerol-LD-TAG pool [cytosol] + inositol-1-phosphate [cytosol] | several | - | PLCB1 | -
HMR_8832No6: (No6) | 3.2051e-07 prot_P51178 [extracellular] + pmet_HMR_8832 [cytosol] → 1,2-diacylglycerol-LD-TAG pool [cytosol] + inositol-1-phosphate [cytosol] | several | - | PLCD1 | -
HMR_8832No7: (No7) | 3.2051e-07 prot_Q0VAA5 [extracellular] + pmet_HMR_8832 [cytosol] → 1,2-diacylglycerol-LD-TAG pool [cytosol] + inositol-1-phosphate [cytosol] | several | - | PLCXD2 | -
HMR_6587No1: (No1) | 1-phosphatidyl-1D-myo-inositol-5-phosphate [cytosol] + ATP [cytosol] + 0.015035 prot_Q8NEB9 [extracellular] → 1-phosphatidyl-myo-inositol-3,5-bisphosphate [cytosol] + ADP [cytosol] | several | - | PIK3C3 | -
HMR_8824No1: (No1) | 1-phosphatidyl-1D-myo-inositol-5-phosphate [cytosol] + ATP [cytosol] + 0.015035 prot_Q8NEB9 [extracellular] → ADP [cytosol] + phosphatidylinositol-3,5-bisphosphate [cytosol] | several | - | PIK3C3 | -
arm_HMR_6591: (arm) | H2O + phosphatidylinositol-3,5-bisphosphate → pmet_HMR_6591 | cytosol | - | PHPT1 or MTMR1 or MTMR2 or TNS2 or NT5DC3 or FIG4 or NT5C or SGPP1 or CTDSPL2 or MTMR6 or DUSP11 or PTPDC1 or PLPP7 or MTMR14 or INPPL1 or PMPCA or INPP5F or PLPP6 or SACM1L or MDP1 | -
HMR_6591No1: (No1) | 1.5432e-05 prot_Q9NRX4 [extracellular] + pmet_HMR_6591 [cytosol] → 1-phosphatidyl-1D-myo-inositol-5-phosphate [cytosol] + Pi [cytosol] | several | - | PHPT1 | -
HMR_6591No2: (No2) | 2.8607e-07 prot_Q13613 [extracellular] + pmet_HMR_6591 [cytosol] → 1-phosphatidyl-1D-myo-inositol-5-phosphate [cytosol] + Pi [cytosol] | several | - | MTMR1 | -
HMR_6591No3: (No3) | 2.8607e-07 prot_Q13614 [extracellular] + pmet_HMR_6591 [cytosol] → 1-phosphatidyl-1D-myo-inositol-5-phosphate [cytosol] + Pi [cytosol] | several | - | MTMR2 | -
HMR_6591No4: (No4) | 2.8607e-07 prot_Q63HR2 [extracellular] + pmet_HMR_6591 [cytosol] → 1-phosphatidyl-1D-myo-inositol-5-phosphate [cytosol] + Pi [cytosol] | several | - | TNS2 | -
HMR_6591No5: (No5) | 2.8607e-07 prot_Q86UY8 [extracellular] + pmet_HMR_6591 [cytosol] → 1-phosphatidyl-1D-myo-inositol-5-phosphate [cytosol] + Pi [cytosol] | several | - | NT5DC3 | -
HMR_6591No6: (No6) | 2.8607e-07 prot_Q92562 [extracellular] + pmet_HMR_6591 [cytosol] → 1-phosphatidyl-1D-myo-inositol-5-phosphate [cytosol] + Pi [cytosol] | several | - | FIG4 | -
HMR_6591No7: (No7) | 2.8607e-07 prot_Q8TCD5 [extracellular] + pmet_HMR_6591 [cytosol] → 1-phosphatidyl-1D-myo-inositol-5-phosphate [cytosol] + Pi [cytosol] | several | - | NT5C | -
HMR_6591No8: (No8) | 2.8607e-07 prot_Q9BX95 [extracellular] + pmet_HMR_6591 [cytosol] → 1-phosphatidyl-1D-myo-inositol-5-phosphate [cytosol] + Pi [cytosol] | several | - | SGPP1 | -
HMR_6591No9: (No9) | 2.8607e-07 prot_Q05D32 [extracellular] + pmet_HMR_6591 [cytosol] → 1-phosphatidyl-1D-myo-inositol-5-phosphate [cytosol] + Pi [cytosol] | several | - | CTDSPL2 | -
HMR_6591No10: (No10) | 2.8607e-07 prot_Q9Y217 [extracellular] + pmet_HMR_6591 [cytosol] → 1-phosphatidyl-1D-myo-inositol-5-phosphate [cytosol] + Pi [cytosol] | several | - | MTMR6 | -
HMR_6591No11: (No11) | 2.8607e-07 prot_O75319 [extracellular] + pmet_HMR_6591 [cytosol] → 1-phosphatidyl-1D-myo-inositol-5-phosphate [cytosol] + Pi [cytosol] | several | - | DUSP11 | -
HMR_6591No12: (No12) | 2.8607e-07 prot_A2A3K4 [extracellular] + pmet_HMR_6591 [cytosol] → 1-phosphatidyl-1D-myo-inositol-5-phosphate [cytosol] + Pi [cytosol] | several | - | PTPDC1 | -
HMR_6591No13: (No13) | 2.8607e-07 prot_Q8NBV4 [extracellular] + pmet_HMR_6591 [cytosol] → 1-phosphatidyl-1D-myo-inositol-5-phosphate [cytosol] + Pi [cytosol] | several | - | PLPP7 | -
HMR_6591No14: (No14) | 2.8607e-07 prot_Q8NCE2 [extracellular] + pmet_HMR_6591 [cytosol] → 1-phosphatidyl-1D-myo-inositol-5-phosphate [cytosol] + Pi [cytosol] | several | - | MTMR14 | -
HMR_6591No15: (No15) | 2.8607e-07 prot_O15357 [extracellular] + pmet_HMR_6591 [cytosol] → 1-phosphatidyl-1D-myo-inositol-5-phosphate [cytosol] + Pi [cytosol] | several | - | INPPL1 | -
HMR_6591No16: (No16) | 0.00019841 prot_Q10713 [extracellular] + pmet_HMR_6591 [cytosol] → 1-phosphatidyl-1D-myo-inositol-5-phosphate [cytosol] + Pi [cytosol] | several | - | PMPCA | -
HMR_6591No17: (No17) | 1.712e-05 prot_Q9Y2H2 [extracellular] + pmet_HMR_6591 [cytosol] → 1-phosphatidyl-1D-myo-inositol-5-phosphate [cytosol] + Pi [cytosol] | several | - | INPP5F | -
HMR_6591No18: (No18) | 2.8607e-07 prot_Q8IY26 [extracellular] + pmet_HMR_6591 [cytosol] → 1-phosphatidyl-1D-myo-inositol-5-phosphate [cytosol] + Pi [cytosol] | several | - | PLPP6 | -
HMR_6591No19: (No19) | 2.8607e-07 prot_Q9NTJ5 [extracellular] + pmet_HMR_6591 [cytosol] → 1-phosphatidyl-1D-myo-inositol-5-phosphate [cytosol] + Pi [cytosol] | several | - | SACM1L | -
HMR_6591No20: (No20) | 2.8607e-07 prot_Q86V88 [extracellular] + pmet_HMR_6591 [cytosol] → 1-phosphatidyl-1D-myo-inositol-5-phosphate [cytosol] + Pi [cytosol] | several | - | MDP1 | -
arm_HMR_6595: (arm) | ATP + phosphatidylinositol-3,5-bisphosphate → pmet_HMR_6595 | cytosol | - | PIP5K1B or PIP5K1A or PIP5K1C | -
HMR_6595No1: (No1) | 0.00060106 prot_O14986 [extracellular] + pmet_HMR_6595 [cytosol] → ADP [cytosol] + phosphatidylinositol-3,4,5-trisphosphate [cytosol] | several | - | PIP5K1B | -
HMR_6556No1: (No1) | H2O [cytosol] + phosphatidylinositol-3,4,5-trisphosphate [cytosol] + 1.0767e-06 prot_P60484 [extracellular] → phosphatidylinositol-4,5-bisphosphate [cytosol] + Pi [cytosol] | several | - | PTEN | -
arm_HMR_6555: (arm) | ATP + phosphatidylinositol-4,5-bisphosphate → pmet_HMR_6555 | cytosol | - | PIK3CB or PIK3R2 or PIK3R3 or PIK3CA or PIK3R1 or PIK3CD | -
HMR_6555No1: (No1) | pmet_HMR_6555 [cytosol] + 7.7809e-07 prot_P42338 [extracellular] → ADP [cytosol] + phosphatidylinositol-3,4,5-trisphosphate [cytosol] | several | - | PIK3CB | -
arm_HMR_6557: (arm) | H2O + phosphatidylinositol-3,4,5-trisphosphate → pmet_HMR_6557 | cytosol | - | PHPT1 or MTMR1 or MTMR2 or TNS2 or NT5DC3 or FIG4 or NT5C or SGPP1 or CTDSPL2 or MTMR6 or DUSP11 or PTPDC1 or PLPP7 or MTMR14 or INPPL1 or PMPCA or INPP5F or PLPP6 or SACM1L or MDP1 | -
HMR_6557No1: (No1) | 1.5432e-05 prot_Q9NRX4 [extracellular] + pmet_HMR_6557 [cytosol] → 1-phosphatidyl-1D-myo-inositol-3,4-bisphosphate [cytosol] + Pi [cytosol] | several | - | PHPT1 | -
arm_HMR_6592: (arm) | 1-phosphatidyl-1D-myo-inositol-3,4-bisphosphate + ATP → pmet_HMR_6592 | cytosol | - | PIP5K1B or PIP5K1A or PIP5K1C | -
HMR_6592No1: (No1) | 0.00060106 prot_O14986 [extracellular] + pmet_HMR_6592 [cytosol] → ADP [cytosol] + phosphatidylinositol-3,4,5-trisphosphate [cytosol] | several | - | PIP5K1B | -
HMR_6558No1: (No1) | H2O [cytosol] + phosphatidylinositol-3,4,5-trisphosphate [cytosol] + 1.0767e-06 prot_P60484 [extracellular] → phosphatidylinositol-3,5-bisphosphate [cytosol] + Pi [cytosol] | several | - | PTEN | -
HMR_6592No2: (No2) | 0.00060106 prot_Q99755 [extracellular] + pmet_HMR_6592 [cytosol] → ADP [cytosol] + phosphatidylinositol-3,4,5-trisphosphate [cytosol] | several | - | PIP5K1A | -
HMR_6592No3: (No3) | 0.00060106 prot_O60331 [extracellular] + pmet_HMR_6592 [cytosol] → ADP [cytosol] + phosphatidylinositol-3,4,5-trisphosphate [cytosol] | several | - | PIP5K1C | -
HMR_6557No2: (No2) | 2.8607e-07 prot_Q13613 [extracellular] + pmet_HMR_6557 [cytosol] → 1-phosphatidyl-1D-myo-inositol-3,4-bisphosphate [cytosol] + Pi [cytosol] | several | - | MTMR1 | -
HMR_6557No3: (No3) | 2.8607e-07 prot_Q13614 [extracellular] + pmet_HMR_6557 [cytosol] → 1-phosphatidyl-1D-myo-inositol-3,4-bisphosphate [cytosol] + Pi [cytosol] | several | - | MTMR2 | -
HMR_6557No4: (No4) | 2.8607e-07 prot_Q63HR2 [extracellular] + pmet_HMR_6557 [cytosol] → 1-phosphatidyl-1D-myo-inositol-3,4-bisphosphate [cytosol] + Pi [cytosol] | several | - | TNS2 | -
HMR_6557No5: (No5) | 2.8607e-07 prot_Q86UY8 [extracellular] + pmet_HMR_6557 [cytosol] → 1-phosphatidyl-1D-myo-inositol-3,4-bisphosphate [cytosol] + Pi [cytosol] | several | - | NT5DC3 | -
HMR_6557No6: (No6) | 2.8607e-07 prot_Q92562 [extracellular] + pmet_HMR_6557 [cytosol] → 1-phosphatidyl-1D-myo-inositol-3,4-bisphosphate [cytosol] + Pi [cytosol] | several | - | FIG4 | -
HMR_6557No7: (No7) | 2.8607e-07 prot_Q8TCD5 [extracellular] + pmet_HMR_6557 [cytosol] → 1-phosphatidyl-1D-myo-inositol-3,4-bisphosphate [cytosol] + Pi [cytosol] | several | - | NT5C | -
HMR_6557No8: (No8) | 2.8607e-07 prot_Q9BX95 [extracellular] + pmet_HMR_6557 [cytosol] → 1-phosphatidyl-1D-myo-inositol-3,4-bisphosphate [cytosol] + Pi [cytosol] | several | - | SGPP1 | -
HMR_6557No9: (No9) | 2.8607e-07 prot_Q05D32 [extracellular] + pmet_HMR_6557 [cytosol] → 1-phosphatidyl-1D-myo-inositol-3,4-bisphosphate [cytosol] + Pi [cytosol] | several | - | CTDSPL2 | -
HMR_6557No10: (No10) | 2.8607e-07 prot_Q9Y217 [extracellular] + pmet_HMR_6557 [cytosol] → 1-phosphatidyl-1D-myo-inositol-3,4-bisphosphate [cytosol] + Pi [cytosol] | several | - | MTMR6 | -
HMR_6557No11: (No11) | 2.8607e-07 prot_O75319 [extracellular] + pmet_HMR_6557 [cytosol] → 1-phosphatidyl-1D-myo-inositol-3,4-bisphosphate [cytosol] + Pi [cytosol] | several | - | DUSP11 | -
HMR_6557No12: (No12) | 2.8607e-07 prot_A2A3K4 [extracellular] + pmet_HMR_6557 [cytosol] → 1-phosphatidyl-1D-myo-inositol-3,4-bisphosphate [cytosol] + Pi [cytosol] | several | - | PTPDC1 | -
HMR_6557No13: (No13) | 2.8607e-07 prot_Q8NBV4 [extracellular] + pmet_HMR_6557 [cytosol] → 1-phosphatidyl-1D-myo-inositol-3,4-bisphosphate [cytosol] + Pi [cytosol] | several | - | PLPP7 | -
HMR_6557No14: (No14) | 2.8607e-07 prot_Q8NCE2 [extracellular] + pmet_HMR_6557 [cytosol] → 1-phosphatidyl-1D-myo-inositol-3,4-bisphosphate [cytosol] + Pi [cytosol] | several | - | MTMR14 | -
HMR_6557No15: (No15) | 2.8607e-07 prot_O15357 [extracellular] + pmet_HMR_6557 [cytosol] → 1-phosphatidyl-1D-myo-inositol-3,4-bisphosphate [cytosol] + Pi [cytosol] | several | - | INPPL1 | -
HMR_6557No16: (No16) | 0.00019841 prot_Q10713 [extracellular] + pmet_HMR_6557 [cytosol] → 1-phosphatidyl-1D-myo-inositol-3,4-bisphosphate [cytosol] + Pi [cytosol] | several | - | PMPCA | -
HMR_6557No17: (No17) | 1.712e-05 prot_Q9Y2H2 [extracellular] + pmet_HMR_6557 [cytosol] → 1-phosphatidyl-1D-myo-inositol-3,4-bisphosphate [cytosol] + Pi [cytosol] | several | - | INPP5F | -
HMR_6557No18: (No18) | 2.8607e-07 prot_Q8IY26 [extracellular] + pmet_HMR_6557 [cytosol] → 1-phosphatidyl-1D-myo-inositol-3,4-bisphosphate [cytosol] + Pi [cytosol] | several | - | PLPP6 | -